# beta-Lactam resistance - Polynucleobacter wuianus
KEGG pathway pwu01501
Organism: Polynucleobacter wuianus (Prokaryotes > Bacteria > Betaproteobacteria > Polynucleobacter)
Genes are placed on KEGG's reference pathway by orthology. The organism may not use every step.
Class: Human Diseases > Drug resistance: antimicrobial

## Interactions and regulation (reference wiring, genes placed by orthology)
- Key: -> activation, -| inhibition, => induced expression, =| repressed expression, --- binding, -+- dissociation, ..> indirect effect, -/- lost interaction, ... state change.
- beta-Lactam antibiotics -| A8O14_00500 [mrcA]; A8O14_11230 [mrdA]; A8O14_00885 [ftsI]; the complex of A8O14_11050 [acrB] + A8O14_11055 [acrA] + A8O14_01380 [tolC]/A8O14_07515 [oprM]
- beta-Lactam antibiotics -> A8O14_11155 [ampG] (indirect effect)
- A8O14_11155 [ampG] -> A8O14_02085 [nagZ] (indirect effect)

## Genes
- A8O14_11155: AmpG family muropeptide MFS transporter [K08218]
- A8O14_02085: beta-N-acetylhexosaminidase [K01207; EC 3.2.1.52]
- A8O14_11055: efflux transporter periplasmic adaptor subunit [K03585]
- A8O14_11050: acriflavine resistance protein B [K18138]
- A8O14_07515: hypothetical protein [K18139]
- A8O14_01380: type I secretion protein TolC [K12340]
- A8O14_00500: penicillin-binding protein [K05366; EC 2.4.99.28, 3.4.16.4]
- A8O14_11230: penicillin-binding protein 2 [K05515; EC 3.4.16.4]
- A8O14_00885: cell division protein [K03587; EC 3.4.16.4]
